Organism: Amborella trichopoda
Source: PlantRegMap
Method: promoter scan with the factor's binding motif, no further support

Genes with the motif in their promoter (570):
evm_27.TU.AmTr_v1.0_scaffold00160.3, evm_27.TU.AmTr_v1.0_scaffold00080.51, evm_27.TU.AmTr_v1.0_scaffold00040.10, evm_27.TU.AmTr_v1.0_scaffold00008.240, evm_27.TU.AmTr_v1.0_scaffold00002.297, evm_27.TU.AmTr_v1.0_scaffold00045.231, evm_27.TU.AmTr_v1.0_scaffold00037.62, evm_27.TU.AmTr_v1.0_scaffold00015.56, evm_27.TU.AmTr_v1.0_scaffold00030.120, evm_27.TU.AmTr_v1.0_scaffold03588.1, evm_27.TU.AmTr_v1.0_scaffold00013.100, evm_27.TU.AmTr_v1.0_scaffold00066.170, evm_27.TU.AmTr_v1.0_scaffold00016.11, evm_27.TU.AmTr_v1.0_scaffold00071.12, evm_27.TU.AmTr_v1.0_scaffold00012.175, evm_27.TU.AmTr_v1.0_scaffold00033.107, evm_27.TU.AmTr_v1.0_scaffold00019.83, evm_27.TU.AmTr_v1.0_scaffold00133.10, evm_27.TU.AmTr_v1.0_scaffold00018.130, evm_27.TU.AmTr_v1.0_scaffold00022.269, evm_27.TU.AmTr_v1.0_scaffold00085.96, evm_27.TU.AmTr_v1.0_scaffold00049.8, evm_27.TU.AmTr_v1.0_scaffold00060.99, evm_27.TU.AmTr_v1.0_scaffold00031.83, evm_27.TU.AmTr_v1.0_scaffold00061.21,
evm_27.TU.AmTr_v1.0_scaffold00008.42, evm_27.TU.AmTr_v1.0_scaffold00049.115, evm_27.TU.AmTr_v1.0_scaffold00016.179, evm_27.TU.AmTr_v1.0_scaffold00008.183, evm_27.TU.AmTr_v1.0_scaffold00003.363, evm_27.TU.AmTr_v1.0_scaffold00135.38, evm_27.TU.AmTr_v1.0_scaffold00001.489, evm_27.TU.AmTr_v1.0_scaffold00003.32, evm_27.TU.AmTr_v1.0_scaffold00043.86, evm_27.TU.AmTr_v1.0_scaffold00031.111, evm_27.TU.AmTr_v1.0_scaffold00099.99, evm_27.TU.AmTr_v1.0_scaffold00074.19, evm_27.TU.AmTr_v1.0_scaffold00019.214, evm_27.TU.AmTr_v1.0_scaffold00125.4, evm_27.TU.AmTr_v1.0_scaffold00166.40, evm_27.TU.AmTr_v1.0_scaffold00061.77, evm_27.TU.AmTr_v1.0_scaffold00111.20, evm_27.TU.AmTr_v1.0_scaffold00093.31, evm_27.TU.AmTr_v1.0_scaffold00154.56, evm_27.TU.AmTr_v1.0_scaffold00083.51, evm_27.TU.AmTr_v1.0_scaffold00019.155, evm_27.TU.AmTr_v1.0_scaffold00076.57, evm_27.TU.AmTr_v1.0_scaffold00119.58, evm_27.TU.AmTr_v1.0_scaffold00005.204, evm_27.TU.AmTr_v1.0_scaffold00123.2,
evm_27.TU.AmTr_v1.0_scaffold00007.258, evm_27.TU.AmTr_v1.0_scaffold00142.65, evm_27.TU.AmTr_v1.0_scaffold00185.13, evm_27.TU.AmTr_v1.0_scaffold00071.73, evm_27.TU.AmTr_v1.0_scaffold00059.158, evm_27.TU.AmTr_v1.0_scaffold00049.26, evm_27.TU.AmTr_v1.0_scaffold00019.4, evm_27.TU.AmTr_v1.0_scaffold00028.28, evm_27.TU.AmTr_v1.0_scaffold00071.131, evm_27.TU.AmTr_v1.0_scaffold00077.225, evm_27.TU.AmTr_v1.0_scaffold00009.120, evm_27.TU.AmTr_v1.0_scaffold00093.50, evm_27.TU.AmTr_v1.0_scaffold00033.62, evm_27.TU.AmTr_v1.0_scaffold00070.77, evm_27.TU.AmTr_v1.0_scaffold00073.29, evm_27.TU.AmTr_v1.0_scaffold00083.40, evm_27.TU.AmTr_v1.0_scaffold00086.87, evm_27.TU.AmTr_v1.0_scaffold00007.291, evm_27.TU.AmTr_v1.0_scaffold00006.28, evm_27.TU.AmTr_v1.0_scaffold00099.155, evm_27.TU.AmTr_v1.0_scaffold00031.65, evm_27.TU.AmTr_v1.0_scaffold00041.181, evm_27.TU.AmTr_v1.0_scaffold00003.207, evm_27.TU.AmTr_v1.0_scaffold00101.91, evm_27.TU.AmTr_v1.0_scaffold00022.171,
evm_27.TU.AmTr_v1.0_scaffold00012.39, evm_27.TU.AmTr_v1.0_scaffold00055.54, evm_27.TU.AmTr_v1.0_scaffold00028.57, evm_27.TU.AmTr_v1.0_scaffold00070.56, evm_27.TU.AmTr_v1.0_scaffold00082.13, evm_27.TU.AmTr_v1.0_scaffold00119.8, evm_27.TU.AmTr_v1.0_scaffold00007.310, evm_27.TU.AmTr_v1.0_scaffold00449.1, evm_27.TU.AmTr_v1.0_scaffold00038.64, evm_27.TU.AmTr_v1.0_scaffold03703.1, evm_27.TU.AmTr_v1.0_scaffold00001.244, evm_27.TU.AmTr_v1.0_scaffold00049.34, evm_27.TU.AmTr_v1.0_scaffold00019.17, evm_27.TU.AmTr_v1.0_scaffold00059.219, evm_27.TU.AmTr_v1.0_scaffold00012.13, evm_27.TU.AmTr_v1.0_scaffold03998.1, evm_27.TU.AmTr_v1.0_scaffold00032.164, evm_27.TU.AmTr_v1.0_scaffold00022.348, evm_27.TU.AmTr_v1.0_scaffold00058.40, evm_27.TU.AmTr_v1.0_scaffold00077.118, evm_27.TU.AmTr_v1.0_scaffold00106.134, evm_27.TU.AmTr_v1.0_scaffold00008.67, evm_27.TU.AmTr_v1.0_scaffold00110.57, evm_27.TU.AmTr_v1.0_scaffold00014.141, evm_27.TU.AmTr_v1.0_scaffold00146.17,
evm_27.TU.AmTr_v1.0_scaffold00170.13, evm_27.TU.AmTr_v1.0_scaffold00059.191, evm_27.TU.AmTr_v1.0_scaffold00010.242, evm_27.TU.AmTr_v1.0_scaffold00221.3, evm_27.TU.AmTr_v1.0_scaffold00051.18, evm_27.TU.AmTr_v1.0_scaffold00013.72, evm_27.TU.AmTr_v1.0_scaffold00119.7, evm_27.TU.AmTr_v1.0_scaffold00010.196, evm_27.TU.AmTr_v1.0_scaffold00036.84, evm_27.TU.AmTr_v1.0_scaffold00001.122, evm_27.TU.AmTr_v1.0_scaffold00144.38, evm_27.TU.AmTr_v1.0_scaffold00057.59, evm_27.TU.AmTr_v1.0_scaffold00046.59, evm_27.TU.AmTr_v1.0_scaffold00181.22, evm_27.TU.AmTr_v1.0_scaffold00074.63, evm_27.TU.AmTr_v1.0_scaffold00234.2, evm_27.TU.AmTr_v1.0_scaffold00137.57, evm_27.TU.AmTr_v1.0_scaffold00059.116, evm_27.TU.AmTr_v1.0_scaffold00026.79, evm_27.TU.AmTr_v1.0_scaffold04625.1, evm_27.TU.AmTr_v1.0_scaffold00002.572, evm_27.TU.AmTr_v1.0_scaffold00062.95, evm_27.TU.AmTr_v1.0_scaffold00095.1, evm_27.TU.AmTr_v1.0_scaffold00024.48, evm_27.TU.AmTr_v1.0_scaffold00035.40,
evm_27.TU.AmTr_v1.0_scaffold00006.236, evm_27.TU.AmTr_v1.0_scaffold03314.1, evm_27.TU.AmTr_v1.0_scaffold00036.83, evm_27.TU.AmTr_v1.0_scaffold00128.37, evm_27.TU.AmTr_v1.0_scaffold00054.72, evm_27.TU.AmTr_v1.0_scaffold00340.2, evm_27.TU.AmTr_v1.0_scaffold00058.77, evm_27.TU.AmTr_v1.0_scaffold00132.8, evm_27.TU.AmTr_v1.0_scaffold00057.262, evm_27.TU.AmTr_v1.0_scaffold00017.134, evm_27.TU.AmTr_v1.0_scaffold00001.335, evm_27.TU.AmTr_v1.0_scaffold00024.268, evm_27.TU.AmTr_v1.0_scaffold00064.68, evm_27.TU.AmTr_v1.0_scaffold00039.47, evm_27.TU.AmTr_v1.0_scaffold00076.49, evm_27.TU.AmTr_v1.0_scaffold00021.31, evm_27.TU.AmTr_v1.0_scaffold00073.19, evm_27.TU.AmTr_v1.0_scaffold00043.38, evm_27.TU.AmTr_v1.0_scaffold00022.60, evm_27.TU.AmTr_v1.0_scaffold00121.43, evm_27.TU.AmTr_v1.0_scaffold00022.112, evm_27.TU.AmTr_v1.0_scaffold00024.350, evm_27.TU.AmTr_v1.0_scaffold00021.44, evm_27.TU.AmTr_v1.0_scaffold00047.8, evm_27.TU.AmTr_v1.0_scaffold00012.236,
evm_27.TU.AmTr_v1.0_scaffold00073.16, evm_27.TU.AmTr_v1.0_scaffold00029.20, evm_27.TU.AmTr_v1.0_scaffold00109.50, evm_27.TU.AmTr_v1.0_scaffold00016.362, evm_27.TU.AmTr_v1.0_scaffold00110.89, evm_27.TU.AmTr_v1.0_scaffold00131.73, evm_27.TU.AmTr_v1.0_scaffold00102.10, evm_27.TU.AmTr_v1.0_scaffold00039.41, evm_27.TU.AmTr_v1.0_scaffold00001.278, evm_27.TU.AmTr_v1.0_scaffold00019.347, evm_27.TU.AmTr_v1.0_scaffold00035.61, evm_27.TU.AmTr_v1.0_scaffold05059.1, evm_27.TU.AmTr_v1.0_scaffold00153.25, evm_27.TU.AmTr_v1.0_scaffold00027.103, evm_27.TU.AmTr_v1.0_scaffold00002.220, evm_27.TU.AmTr_v1.0_scaffold00037.138, evm_27.TU.AmTr_v1.0_scaffold00066.71, evm_27.TU.AmTr_v1.0_scaffold00771.2, evm_27.TU.AmTr_v1.0_scaffold00091.54, evm_27.TU.AmTr_v1.0_scaffold00020.43, evm_27.TU.AmTr_v1.0_scaffold00038.23, evm_27.TU.AmTr_v1.0_scaffold00144.12, evm_27.TU.AmTr_v1.0_scaffold00089.4, evm_27.TU.AmTr_v1.0_scaffold00067.144, evm_27.TU.AmTr_v1.0_scaffold00118.32,
evm_27.TU.AmTr_v1.0_scaffold00065.155, evm_27.TU.AmTr_v1.0_scaffold00010.488, evm_27.TU.AmTr_v1.0_scaffold00020.126, evm_27.TU.AmTr_v1.0_scaffold00022.340, evm_27.TU.AmTr_v1.0_scaffold00061.236, evm_27.TU.AmTr_v1.0_scaffold00176.7, evm_27.TU.AmTr_v1.0_scaffold01463.1, evm_27.TU.AmTr_v1.0_scaffold00057.157, evm_27.TU.AmTr_v1.0_scaffold00139.15, evm_27.TU.AmTr_v1.0_scaffold00057.37, evm_27.TU.AmTr_v1.0_scaffold00101.130, evm_27.TU.AmTr_v1.0_scaffold00058.17, evm_27.TU.AmTr_v1.0_scaffold00002.293, evm_27.TU.AmTr_v1.0_scaffold00204.1, evm_27.TU.AmTr_v1.0_scaffold00007.395, evm_27.TU.AmTr_v1.0_scaffold00204.2, evm_27.TU.AmTr_v1.0_scaffold00096.11, evm_27.TU.AmTr_v1.0_scaffold00013.226, evm_27.TU.AmTr_v1.0_scaffold00033.1, evm_27.TU.AmTr_v1.0_scaffold00037.55, evm_27.TU.AmTr_v1.0_scaffold00010.304, evm_27.TU.AmTr_v1.0_scaffold00016.330, evm_27.TU.AmTr_v1.0_scaffold00109.134, evm_27.TU.AmTr_v1.0_scaffold00032.41, evm_27.TU.AmTr_v1.0_scaffold00010.105,
evm_27.TU.AmTr_v1.0_scaffold00072.51, evm_27.TU.AmTr_v1.0_scaffold00046.22, evm_27.TU.AmTr_v1.0_scaffold00078.56, evm_27.TU.AmTr_v1.0_scaffold00130.51, evm_27.TU.AmTr_v1.0_scaffold00082.10, evm_27.TU.AmTr_v1.0_scaffold00019.219, evm_27.TU.AmTr_v1.0_scaffold00858.1, evm_27.TU.AmTr_v1.0_scaffold00030.135, evm_27.TU.AmTr_v1.0_scaffold00120.60, evm_27.TU.AmTr_v1.0_scaffold00049.62, evm_27.TU.AmTr_v1.0_scaffold00325.5, evm_27.TU.AmTr_v1.0_scaffold00076.4, evm_27.TU.AmTr_v1.0_scaffold00006.102, evm_27.TU.AmTr_v1.0_scaffold00077.228, evm_27.TU.AmTr_v1.0_scaffold00005.89, evm_27.TU.AmTr_v1.0_scaffold00002.609, evm_27.TU.AmTr_v1.0_scaffold00089.9, evm_27.TU.AmTr_v1.0_scaffold00005.230, evm_27.TU.AmTr_v1.0_scaffold00090.81, evm_27.TU.AmTr_v1.0_scaffold00076.26, evm_27.TU.AmTr_v1.0_scaffold04411.1, evm_27.TU.AmTr_v1.0_scaffold00077.226, evm_27.TU.AmTr_v1.0_scaffold00070.4, evm_27.TU.AmTr_v1.0_scaffold00022.253, evm_27.TU.AmTr_v1.0_scaffold00062.96,
evm_27.TU.AmTr_v1.0_scaffold00106.36, evm_27.TU.AmTr_v1.0_scaffold00037.66, evm_27.TU.AmTr_v1.0_scaffold00050.15, evm_27.TU.AmTr_v1.0_scaffold00033.117, evm_27.TU.AmTr_v1.0_scaffold00064.89, evm_27.TU.AmTr_v1.0_scaffold00047.108, evm_27.TU.AmTr_v1.0_scaffold00132.17, evm_27.TU.AmTr_v1.0_scaffold00002.267, evm_27.TU.AmTr_v1.0_scaffold00051.98, evm_27.TU.AmTr_v1.0_scaffold00003.73, evm_27.TU.AmTr_v1.0_scaffold00003.208, evm_27.TU.AmTr_v1.0_scaffold00028.83, evm_27.TU.AmTr_v1.0_scaffold00078.86, evm_27.TU.AmTr_v1.0_scaffold00033.216, evm_27.TU.AmTr_v1.0_scaffold00180.2, evm_27.TU.AmTr_v1.0_scaffold00039.35, evm_27.TU.AmTr_v1.0_scaffold00029.355, evm_27.TU.AmTr_v1.0_scaffold00124.20, evm_27.TU.AmTr_v1.0_scaffold00018.176, evm_27.TU.AmTr_v1.0_scaffold00117.62, evm_27.TU.AmTr_v1.0_scaffold00049.170, evm_27.TU.AmTr_v1.0_scaffold00175.1, evm_27.TU.AmTr_v1.0_scaffold00023.50, evm_27.TU.AmTr_v1.0_scaffold00237.1, evm_27.TU.AmTr_v1.0_scaffold00051.86,
evm_27.TU.AmTr_v1.0_scaffold00039.119, evm_27.TU.AmTr_v1.0_scaffold00002.298, evm_27.TU.AmTr_v1.0_scaffold00051.33, evm_27.TU.AmTr_v1.0_scaffold00004.244, evm_27.TU.AmTr_v1.0_scaffold00070.78, evm_27.TU.AmTr_v1.0_scaffold00113.27, evm_27.TU.AmTr_v1.0_scaffold00003.133, evm_27.TU.AmTr_v1.0_scaffold00151.12, evm_27.TU.AmTr_v1.0_scaffold00034.36, evm_27.TU.AmTr_v1.0_scaffold00068.41, evm_27.TU.AmTr_v1.0_scaffold00122.44, evm_27.TU.AmTr_v1.0_scaffold00059.160, evm_27.TU.AmTr_v1.0_scaffold00023.72, evm_27.TU.AmTr_v1.0_scaffold00037.85, evm_27.TU.AmTr_v1.0_scaffold00025.260, evm_27.TU.AmTr_v1.0_scaffold00103.37, evm_27.TU.AmTr_v1.0_scaffold00054.39, evm_27.TU.AmTr_v1.0_scaffold00153.20, evm_27.TU.AmTr_v1.0_scaffold00097.10, evm_27.TU.AmTr_v1.0_scaffold00059.182, evm_27.TU.AmTr_v1.0_scaffold00065.98, evm_27.TU.AmTr_v1.0_scaffold00008.98, evm_27.TU.AmTr_v1.0_scaffold00136.30, evm_27.TU.AmTr_v1.0_scaffold00543.1, evm_27.TU.AmTr_v1.0_scaffold00089.103,
evm_27.TU.AmTr_v1.0_scaffold00002.238, evm_27.TU.AmTr_v1.0_scaffold00086.66, evm_27.TU.AmTr_v1.0_scaffold00046.17, evm_27.TU.AmTr_v1.0_scaffold00040.61, evm_27.TU.AmTr_v1.0_scaffold00076.58, evm_27.TU.AmTr_v1.0_scaffold00063.51, evm_27.TU.AmTr_v1.0_scaffold00029.259, evm_27.TU.AmTr_v1.0_scaffold00144.8, evm_27.TU.AmTr_v1.0_scaffold00025.167, evm_27.TU.AmTr_v1.0_scaffold00033.125, evm_27.TU.AmTr_v1.0_scaffold00067.72, evm_27.TU.AmTr_v1.0_scaffold00022.66, evm_27.TU.AmTr_v1.0_scaffold00057.154, evm_27.TU.AmTr_v1.0_scaffold00058.142, evm_27.TU.AmTr_v1.0_scaffold00086.43, evm_27.TU.AmTr_v1.0_scaffold00007.112, evm_27.TU.AmTr_v1.0_scaffold00353.4, evm_27.TU.AmTr_v1.0_scaffold00019.217, evm_27.TU.AmTr_v1.0_scaffold00164.21, evm_27.TU.AmTr_v1.0_scaffold00017.13, evm_27.TU.AmTr_v1.0_scaffold00046.5, evm_27.TU.AmTr_v1.0_scaffold00028.36, evm_27.TU.AmTr_v1.0_scaffold00050.27, evm_27.TU.AmTr_v1.0_scaffold00066.280, evm_27.TU.AmTr_v1.0_scaffold00032.132,
evm_27.TU.AmTr_v1.0_scaffold00017.239, evm_27.TU.AmTr_v1.0_scaffold00034.131, evm_27.TU.AmTr_v1.0_scaffold00095.99, evm_27.TU.AmTr_v1.0_scaffold00028.142, evm_27.TU.AmTr_v1.0_scaffold00026.125, evm_27.TU.AmTr_v1.0_scaffold00013.122, evm_27.TU.AmTr_v1.0_scaffold00022.327, evm_27.TU.AmTr_v1.0_scaffold00001.233, evm_27.TU.AmTr_v1.0_scaffold00036.126, evm_27.TU.AmTr_v1.0_scaffold00003.302, evm_27.TU.AmTr_v1.0_scaffold00196.2, evm_27.TU.AmTr_v1.0_scaffold00050.28, evm_27.TU.AmTr_v1.0_scaffold00039.134, evm_27.TU.AmTr_v1.0_scaffold00017.153, evm_27.TU.AmTr_v1.0_scaffold00016.364, evm_27.TU.AmTr_v1.0_scaffold00114.63, evm_27.TU.AmTr_v1.0_scaffold00067.31, evm_27.TU.AmTr_v1.0_scaffold00106.105, evm_27.TU.AmTr_v1.0_scaffold00061.54, evm_27.TU.AmTr_v1.0_scaffold00133.55, evm_27.TU.AmTr_v1.0_scaffold00030.22, evm_27.TU.AmTr_v1.0_scaffold00012.88, evm_27.TU.AmTr_v1.0_scaffold00003.260, evm_27.TU.AmTr_v1.0_scaffold00037.48, evm_27.TU.AmTr_v1.0_scaffold00003.303,
evm_27.TU.AmTr_v1.0_scaffold00066.26, evm_27.TU.AmTr_v1.0_scaffold00183.14, evm_27.TU.AmTr_v1.0_scaffold00001.289, evm_27.TU.AmTr_v1.0_scaffold00028.107, evm_27.TU.AmTr_v1.0_scaffold00156.27, evm_27.TU.AmTr_v1.0_scaffold00345.1, evm_27.TU.AmTr_v1.0_scaffold00112.33, evm_27.TU.AmTr_v1.0_scaffold00066.21, evm_27.TU.AmTr_v1.0_scaffold00073.59, evm_27.TU.AmTr_v1.0_scaffold00035.31, evm_27.TU.AmTr_v1.0_scaffold00057.235, evm_27.TU.AmTr_v1.0_scaffold00024.82, evm_27.TU.AmTr_v1.0_scaffold00008.84, evm_27.TU.AmTr_v1.0_scaffold00019.391, evm_27.TU.AmTr_v1.0_scaffold00274.3, evm_27.TU.AmTr_v1.0_scaffold00041.286, evm_27.TU.AmTr_v1.0_scaffold00062.120, evm_27.TU.AmTr_v1.0_scaffold00007.38, evm_27.TU.AmTr_v1.0_scaffold00034.9, evm_27.TU.AmTr_v1.0_scaffold00035.8, evm_27.TU.AmTr_v1.0_scaffold00033.222, evm_27.TU.AmTr_v1.0_scaffold00156.44, evm_27.TU.AmTr_v1.0_scaffold00053.151, evm_27.TU.AmTr_v1.0_scaffold00066.113, evm_27.TU.AmTr_v1.0_scaffold00003.217,
evm_27.TU.AmTr_v1.0_scaffold00038.220, evm_27.TU.AmTr_v1.0_scaffold00008.200, evm_27.TU.AmTr_v1.0_scaffold02607.1, evm_27.TU.AmTr_v1.0_scaffold00036.8, evm_27.TU.AmTr_v1.0_scaffold00019.258, evm_27.TU.AmTr_v1.0_scaffold00013.161, evm_27.TU.AmTr_v1.0_scaffold00010.314, evm_27.TU.AmTr_v1.0_scaffold00074.18, evm_27.TU.AmTr_v1.0_scaffold00039.36, evm_27.TU.AmTr_v1.0_scaffold00018.172, evm_27.TU.AmTr_v1.0_scaffold00129.75, evm_27.TU.AmTr_v1.0_scaffold00060.93, evm_27.TU.AmTr_v1.0_scaffold00106.131, evm_27.TU.AmTr_v1.0_scaffold00001.478, evm_27.TU.AmTr_v1.0_scaffold00092.152, evm_27.TU.AmTr_v1.0_scaffold00040.67, evm_27.TU.AmTr_v1.0_scaffold04055.1, evm_27.TU.AmTr_v1.0_scaffold00011.16, evm_27.TU.AmTr_v1.0_scaffold00128.19, evm_27.TU.AmTr_v1.0_scaffold00062.55, evm_27.TU.AmTr_v1.0_scaffold00030.109, evm_27.TU.AmTr_v1.0_scaffold00001.464, evm_27.TU.AmTr_v1.0_scaffold00012.218, evm_27.TU.AmTr_v1.0_scaffold00051.91, evm_27.TU.AmTr_v1.0_scaffold00045.58,
evm_27.TU.AmTr_v1.0_scaffold00039.16, evm_27.TU.AmTr_v1.0_scaffold00006.12, evm_27.TU.AmTr_v1.0_scaffold00177.35, evm_27.TU.AmTr_v1.0_scaffold00081.54, evm_27.TU.AmTr_v1.0_scaffold00113.14, evm_27.TU.AmTr_v1.0_scaffold00021.65, evm_27.TU.AmTr_v1.0_scaffold00005.153, evm_27.TU.AmTr_v1.0_scaffold00036.2, evm_27.TU.AmTr_v1.0_scaffold00095.98, evm_27.TU.AmTr_v1.0_scaffold00132.9, evm_27.TU.AmTr_v1.0_scaffold00019.438, evm_27.TU.AmTr_v1.0_scaffold00069.87, evm_27.TU.AmTr_v1.0_scaffold00025.55, evm_27.TU.AmTr_v1.0_scaffold00353.1, evm_27.TU.AmTr_v1.0_scaffold00009.422, evm_27.TU.AmTr_v1.0_scaffold00014.60, evm_27.TU.AmTr_v1.0_scaffold00119.20, evm_27.TU.AmTr_v1.0_scaffold00023.66, evm_27.TU.AmTr_v1.0_scaffold00019.233, evm_27.TU.AmTr_v1.0_scaffold00047.114, evm_27.TU.AmTr_v1.0_scaffold00014.128, evm_27.TU.AmTr_v1.0_scaffold00088.65, evm_27.TU.AmTr_v1.0_scaffold00017.219, evm_27.TU.AmTr_v1.0_scaffold00002.590, evm_27.TU.AmTr_v1.0_scaffold00024.91,
evm_27.TU.AmTr_v1.0_scaffold00092.15, evm_27.TU.AmTr_v1.0_scaffold00008.198, evm_27.TU.AmTr_v1.0_scaffold00058.223, evm_27.TU.AmTr_v1.0_scaffold00054.71, evm_27.TU.AmTr_v1.0_scaffold00037.102, evm_27.TU.AmTr_v1.0_scaffold00066.10, evm_27.TU.AmTr_v1.0_scaffold00045.161, evm_27.TU.AmTr_v1.0_scaffold00038.56, evm_27.TU.AmTr_v1.0_scaffold00069.106, evm_27.TU.AmTr_v1.0_scaffold00054.12, evm_27.TU.AmTr_v1.0_scaffold00016.115, evm_27.TU.AmTr_v1.0_scaffold00001.139, evm_27.TU.AmTr_v1.0_scaffold00128.32, evm_27.TU.AmTr_v1.0_scaffold00061.177, evm_27.TU.AmTr_v1.0_scaffold00036.194, evm_27.TU.AmTr_v1.0_scaffold00103.18, evm_27.TU.AmTr_v1.0_scaffold00009.427, evm_27.TU.AmTr_v1.0_scaffold00054.86, evm_27.TU.AmTr_v1.0_scaffold00002.230, evm_27.TU.AmTr_v1.0_scaffold00145.13, evm_27.TU.AmTr_v1.0_scaffold00066.118, evm_27.TU.AmTr_v1.0_scaffold00014.140, evm_27.TU.AmTr_v1.0_scaffold00155.25, evm_27.TU.AmTr_v1.0_scaffold00029.152, evm_27.TU.AmTr_v1.0_scaffold00088.10,
evm_27.TU.AmTr_v1.0_scaffold00034.63, evm_27.TU.AmTr_v1.0_scaffold00200.7, evm_27.TU.AmTr_v1.0_scaffold00013.110, evm_27.TU.AmTr_v1.0_scaffold00157.37, evm_27.TU.AmTr_v1.0_scaffold00090.94, evm_27.TU.AmTr_v1.0_scaffold00111.83, evm_27.TU.AmTr_v1.0_scaffold00007.164, evm_27.TU.AmTr_v1.0_scaffold00008.210, evm_27.TU.AmTr_v1.0_scaffold00092.55, evm_27.TU.AmTr_v1.0_scaffold00005.214, evm_27.TU.AmTr_v1.0_scaffold00021.216, evm_27.TU.AmTr_v1.0_scaffold00043.46, evm_27.TU.AmTr_v1.0_scaffold00153.37, evm_27.TU.AmTr_v1.0_scaffold00026.72, evm_27.TU.AmTr_v1.0_scaffold00002.299, evm_27.TU.AmTr_v1.0_scaffold00024.37, evm_27.TU.AmTr_v1.0_scaffold00005.56, evm_27.TU.AmTr_v1.0_scaffold00084.16, evm_27.TU.AmTr_v1.0_scaffold00013.165, evm_27.TU.AmTr_v1.0_scaffold00122.72, evm_27.TU.AmTr_v1.0_scaffold00008.130, evm_27.TU.AmTr_v1.0_scaffold00016.209, evm_27.TU.AmTr_v1.0_scaffold00105.40, evm_27.TU.AmTr_v1.0_scaffold00037.30, evm_27.TU.AmTr_v1.0_scaffold00067.42,
evm_27.TU.AmTr_v1.0_scaffold00150.35, evm_27.TU.AmTr_v1.0_scaffold00056.204, evm_27.TU.AmTr_v1.0_scaffold00044.185, evm_27.TU.AmTr_v1.0_scaffold00040.12, evm_27.TU.AmTr_v1.0_scaffold00021.295, evm_27.TU.AmTr_v1.0_scaffold00007.90, evm_27.TU.AmTr_v1.0_scaffold00081.14, evm_27.TU.AmTr_v1.0_scaffold00010.524, evm_27.TU.AmTr_v1.0_scaffold00129.13, evm_27.TU.AmTr_v1.0_scaffold00024.359, evm_27.TU.AmTr_v1.0_scaffold00014.2, evm_27.TU.AmTr_v1.0_scaffold00031.103, evm_27.TU.AmTr_v1.0_scaffold00017.279, evm_27.TU.AmTr_v1.0_scaffold00025.192, evm_27.TU.AmTr_v1.0_scaffold00045.28, evm_27.TU.AmTr_v1.0_scaffold00086.23, evm_27.TU.AmTr_v1.0_scaffold00052.42, evm_27.TU.AmTr_v1.0_scaffold00031.34, evm_27.TU.AmTr_v1.0_scaffold00056.211, evm_27.TU.AmTr_v1.0_scaffold00003.175, evm_27.TU.AmTr_v1.0_scaffold00008.52, evm_27.TU.AmTr_v1.0_scaffold00001.367, evm_27.TU.AmTr_v1.0_scaffold00030.4, evm_27.TU.AmTr_v1.0_scaffold00075.66, evm_27.TU.AmTr_v1.0_scaffold00236.5,
evm_27.TU.AmTr_v1.0_scaffold00036.73, evm_27.TU.AmTr_v1.0_scaffold00001.338, evm_27.TU.AmTr_v1.0_scaffold00049.65, evm_27.TU.AmTr_v1.0_scaffold00353.3, evm_27.TU.AmTr_v1.0_scaffold00060.71, evm_27.TU.AmTr_v1.0_scaffold00133.32, evm_27.TU.AmTr_v1.0_scaffold00156.31, evm_27.TU.AmTr_v1.0_scaffold00003.95, evm_27.TU.AmTr_v1.0_scaffold00058.112, evm_27.TU.AmTr_v1.0_scaffold00319.1, evm_27.TU.AmTr_v1.0_scaffold00026.31, evm_27.TU.AmTr_v1.0_scaffold00152.28, evm_27.TU.AmTr_v1.0_scaffold00038.104, evm_27.TU.AmTr_v1.0_scaffold00088.66, evm_27.TU.AmTr_v1.0_scaffold00025.62, evm_27.TU.AmTr_v1.0_scaffold00026.29, evm_27.TU.AmTr_v1.0_scaffold00118.15, evm_27.TU.AmTr_v1.0_scaffold00011.211, evm_27.TU.AmTr_v1.0_scaffold00051.89, evm_27.TU.AmTr_v1.0_scaffold00119.83, evm_27.TU.AmTr_v1.0_scaffold00054.42, evm_27.TU.AmTr_v1.0_scaffold00045.301, evm_27.TU.AmTr_v1.0_scaffold00010.198, evm_27.TU.AmTr_v1.0_scaffold00009.76, evm_27.TU.AmTr_v1.0_scaffold00031.62,
evm_27.TU.AmTr_v1.0_scaffold00075.38, evm_27.TU.AmTr_v1.0_scaffold00067.186, evm_27.TU.AmTr_v1.0_scaffold00012.78, evm_27.TU.AmTr_v1.0_scaffold00010.547, evm_27.TU.AmTr_v1.0_scaffold00054.36, evm_27.TU.AmTr_v1.0_scaffold00102.11, evm_27.TU.AmTr_v1.0_scaffold04488.1, evm_27.TU.AmTr_v1.0_scaffold00094.1, evm_27.TU.AmTr_v1.0_scaffold00069.137, evm_27.TU.AmTr_v1.0_scaffold00151.25, evm_27.TU.AmTr_v1.0_scaffold00063.30, evm_27.TU.AmTr_v1.0_scaffold00001.493, evm_27.TU.AmTr_v1.0_scaffold00003.195, evm_27.TU.AmTr_v1.0_scaffold00004.196, evm_27.TU.AmTr_v1.0_scaffold00075.39, evm_27.TU.AmTr_v1.0_scaffold00022.366, evm_27.TU.AmTr_v1.0_scaffold00119.10, evm_27.TU.AmTr_v1.0_scaffold00001.132, evm_27.TU.AmTr_v1.0_scaffold05343.1, evm_27.TU.AmTr_v1.0_scaffold00075.29, evm_27.TU.AmTr_v1.0_scaffold00112.3, evm_27.TU.AmTr_v1.0_scaffold00019.104, evm_27.TU.AmTr_v1.0_scaffold00026.80, evm_27.TU.AmTr_v1.0_scaffold00002.149, evm_27.TU.AmTr_v1.0_scaffold00074.24,
evm_27.TU.AmTr_v1.0_scaffold00001.180, evm_27.TU.AmTr_v1.0_scaffold00113.8, evm_27.TU.AmTr_v1.0_scaffold00052.70, evm_27.TU.AmTr_v1.0_scaffold00023.206, evm_27.TU.AmTr_v1.0_scaffold00060.140, evm_27.TU.AmTr_v1.0_scaffold00016.306, evm_27.TU.AmTr_v1.0_scaffold00001.237, evm_27.TU.AmTr_v1.0_scaffold00005.215, evm_27.TU.AmTr_v1.0_scaffold00058.13, evm_27.TU.AmTr_v1.0_scaffold00018.14, evm_27.TU.AmTr_v1.0_scaffold00004.42, evm_27.TU.AmTr_v1.0_scaffold00049.276, evm_27.TU.AmTr_v1.0_scaffold00010.377, evm_27.TU.AmTr_v1.0_scaffold00030.127, evm_27.TU.AmTr_v1.0_scaffold00155.8, evm_27.TU.AmTr_v1.0_scaffold00040.9, evm_27.TU.AmTr_v1.0_scaffold00048.196, evm_27.TU.AmTr_v1.0_scaffold00054.21, evm_27.TU.AmTr_v1.0_scaffold00038.59, evm_27.TU.AmTr_v1.0_scaffold00022.237, evm_27.TU.AmTr_v1.0_scaffold00013.125, evm_27.TU.AmTr_v1.0_scaffold00067.30, evm_27.TU.AmTr_v1.0_scaffold00018.59, evm_27.TU.AmTr_v1.0_scaffold00029.129, evm_27.TU.AmTr_v1.0_scaffold00012.77,
evm_27.TU.AmTr_v1.0_scaffold00019.274, evm_27.TU.AmTr_v1.0_scaffold00004.212, evm_27.TU.AmTr_v1.0_scaffold00053.180, evm_27.TU.AmTr_v1.0_scaffold00037.73, evm_27.TU.AmTr_v1.0_scaffold00058.45, evm_27.TU.AmTr_v1.0_scaffold00024.297, evm_27.TU.AmTr_v1.0_scaffold00029.366, evm_27.TU.AmTr_v1.0_scaffold00034.3, evm_27.TU.AmTr_v1.0_scaffold00045.232, evm_27.TU.AmTr_v1.0_scaffold00063.62, evm_27.TU.AmTr_v1.0_scaffold00021.175, evm_27.TU.AmTr_v1.0_scaffold00036.38, evm_27.TU.AmTr_v1.0_scaffold00087.22, evm_27.TU.AmTr_v1.0_scaffold00025.46, evm_27.TU.AmTr_v1.0_scaffold00160.15, evm_27.TU.AmTr_v1.0_scaffold00019.355, evm_27.TU.AmTr_v1.0_scaffold00070.24, evm_27.TU.AmTr_v1.0_scaffold00074.41, evm_27.TU.AmTr_v1.0_scaffold00025.409, evm_27.TU.AmTr_v1.0_scaffold00053.166

Regulon: evm_27.TU.AmTr_v1.0_scaffold00025.300 targets
